One subsystem of Gut microbiome atlas model msp_0563, a genome-scale metabolic model of unclassified Lachnospiraceae (metagenomic species pangenome msp_0563): 7 reactions.
The model file names no subsystems; reactions are grouped by the subsystem or pathway that their identifiers have in BiGG, VMH, KEGG or MetaCyc, so a group may be only a fragment of its pathway.

reaction | equation | compartment | EC | gene rule | PMID
4-hydroxybenzoate,NADH:oxygen oxidoreductase (3-hydroxylating) | NADPH + O2 + H+ + 4-Hydroxybenzoate -> H2O + NADP + Protocatechuate | cytosol | 1.14.13.2, 1.14.13.33 | - | -
Protocatechuate:oxygen 3,4-oxidoreductase (decyclizing) | O2 + Protocatechuate -> 2 H+ + 3-Carboxy-cis,cis-muconate | cytosol | 1.13.11.3 | - | -
2-Carboxy-2,5-dihydro-5-oxofuran-2-acetate lyase (decyclizing) | 4-Carboxymuconolactone <-> H+ + 3-Carboxy-cis,cis-muconate | cytosol | 5.5.1.2 | - | -
2-hydroxymuconic semi-aldehyde | H2O + 2-Hydroxymuconic semialdehyde -> Formate + H+ + Oxopent-4-enoate | cytosol | 3.7.1.9 | - | -
4-Carboxymuconolactone carboxy-lyase | H+ + 4-Carboxymuconolactone <-> CO2 + 3-oxoadipate-enol-lactone | cytosol | 4.1.1.44 | - | -
4-Carboxymethylbut-3-en-4-olide enol-lactonohydrolase | H2O + 3-oxoadipate-enol-lactone -> H+ + 3-Oxoadipate | cytosol | 3.1.1.24 | - | -
Succinyl-CoA:3-oxoadipate CoA-transferase | Succinyl-CoA + 3-Oxoadipate <-> Succinate + 3-Oxoadipyl-CoA | cytosol | 2.8.3.6 | - | -

Subsystem: Benzoate degradation